gluconeogenesis II (Methanobacterium thermoautotrophicum) in Cladosiphon okamuranus
Subsystem of cokagem C.okamuranus carotenoid curated, a genome-scale metabolic model of Cladosiphon okamuranus. It holds 10 reactions and 46 genes.

- 2-phospho-D-glycerate <-> H2O + phosphoenolpyruvate in the cytosol. enolase, encoded by (g5866.t1) or (g7970.t1) or (g9734.t1).
- hydrogencarbonate + phosphoenolpyruvate -> phosphate + oxaloacetate in the cytosol. phosphoenolpyruvate carboxylase, encoded by g10306.t1.
- phosphoenolpyruvate + H+ + ADP -> pyruvate + ATP in the cytosol. pyruvate kinase, encoded by (g5369.t1) or (g7969.t1) or (g14017.t1).
- 2 an oxidized ferredoxin [iron-sulfur] cluster + pyruvate + CoA <-> acetyl-CoA + H+ + CO2 + 2 a reduced ferredoxin [iron-sulfur] cluster in the cytosol. pyruvate oxidoreductase, encoded by (g6722.t1) or (g16637.t1) or (g14829.t1).
- hydrogencarbonate + ATP + pyruvate -> H+ + ADP + oxaloacetate + phosphate in the cytosol. pyruvate carboxylase, encoded by (g8685.t1) or (g7387.t1).
- 2-phospho-D-glycerate <-> 3-phospho-D-glycerate in the cytosol. phosphoglycerate mutase, encoded by (g5518.t1) or (g3641.t1) or (g8703.t1) or (g12654.t1) or (g8432.t1) or (g16885.t1) or (g10913.t1) or (g14477.t1) or (g14477.t2) or (g9669.t1) or (g14766.t2) or (g14766.t1) or (g12001.t1) or (g18443.t1) or (g7707.t1) or (g7172.t1).
- β-D-fructose 1,6-bisphosphate <-> glycerone phosphate + D-glyceraldehyde 3-phosphate in the cytosol. fructose bisphosphate aldolase, encoded by (g17487.t1) or (g4912.t1) or (g3560.t1) or (g8417.t1).
- D-glyceraldehyde 3-phosphate <-> glycerone phosphate in the cytosol. triose-phosphate isomerase, encoded by (g15780.t1) or (g15264.t1) or (g9588.t1) or (g4990.t1).
- D-glucopyranose 6-phosphate <-> β-D-fructofuranose 6-phosphate in the cytosol. glucose-6-phosphate isomerase, encoded by (g12635.t1) or (g14866.t1) or (g18777.t1).
- hydrogencarbonate + H+ <-> CO2 + H2O in the cytosol. carbonate dehydratase, encoded by (g5040.t1) or (g6152.t1) or (g6152.t2) or (g10355.t1) or (g11258.t1) or (g8692.t1) or (g5037.t1).